Cysteine and methionine metabolism - Bacterioplanes sanyensis
KEGG pathway bsan00270
Organism: Bacterioplanes sanyensis (Prokaryotes > Bacteria > other Gammaproteobacteria > Bacterioplanes)
Genes are placed on KEGG's reference pathway by orthology. The organism may not use every step.
Class: Metabolism > Amino acid metabolism

[Cysteine biosynthesis, serine => cysteine (module M00021, complete in this genome)]
1. L-Serine <=> O-Acetyl-L-serine. L-Serine + Acetyl-CoA <=> O-Acetyl-L-serine + CoA (R00586, EC 2.3.1.30). Catalysed by serine O-acetyltransferase: cysE (CHH28_11270).
2. O-Acetyl-L-serine + Hydrogen sulfide => L-Cysteine. O-Acetyl-L-serine + Hydrogen sulfide <=> L-Cysteine + Acetate (R00897, EC 2.5.1.47). Catalysed by cysteine synthase: cysK (CHH28_16950).

[Methionine salvage pathway (module M00034, partly present)]
1. L-Methionine => S-Adenosyl-L-methionine. Orthophosphate + Diphosphate + S-Adenosyl-L-methionine <=> ATP + L-Methionine + H2O (R00177, EC 2.5.1.6). Catalysed by S-adenosylmethionine synthetase: CHH28_05585.
2. S-Adenosyl-L-methionine => S-Adenosylmethioninamine. S-Adenosyl-L-methionine + H+ <=> S-Adenosylmethioninamine + CO2 (R00178, EC 4.1.1.50). Catalysed by S-adenosylmethionine decarboxylase: CHH28_08005.
3. S-Adenosylmethioninamine => 5'-Methylthioadenosine. S-Adenosylmethioninamine + Putrescine <=> 5'-Methylthioadenosine + Spermidine (R01920, EC 2.5.1.16). Catalysed by spermidine synthase: CHH28_05430.
4. 5'-Methylthioadenosine => 5-Methylthio-D-ribose. Reaction R01401. No gene is listed for this step.
5. 5-Methylthio-D-ribose => S-Methyl-5-thio-D-ribose 1-phosphate. Reaction R04143. No gene is listed for this step.
* Alternative to steps 4-5: 5'-Methylthioadenosine => S-Methyl-5-thio-D-ribose 1-phosphate. 5'-Methylthioadenosine + Orthophosphate <=> Adenine + S-Methyl-5-thio-D-ribose 1-phosphate (R01402, EC 2.4.2.28). Catalysed by purine-nucleoside/S-methyl-5'-thioadenosine phosphorylase / adenosine deaminase: CHH28_09655.
6. S-Methyl-5-thio-D-ribose 1-phosphate <=> S-Methyl-5-thio-D-ribulose 1-phosphate (R04420, EC 5.3.1.23). Catalysed by methylthioribose-1-phosphate isomerase: mtnA (CHH28_19465).
7. S-Methyl-5-thio-D-ribulose 1-phosphate => 2,3-Diketo-5-methylthiopentyl-1-phosphate. S-Methyl-5-thio-D-ribulose 1-phosphate <=> 2,3-Diketo-5-methylthiopentyl-1-phosphate + H2O (R07392, EC 4.2.1.109). Catalysed by methylthioribulose-1-phosphate dehydratase: CHH28_19470.
8. 2,3-Diketo-5-methylthiopentyl-1-phosphate => 2-Hydroxy-3-keto-5-methylthiopentenyl-1-phosphate. Reaction R07393. No gene is listed for this step.
9. 2-Hydroxy-3-keto-5-methylthiopentenyl-1-phosphate => 1,2-Dihydroxy-5-(methylthio)pent-1-en-3-one. Reaction R07394. No gene is listed for this step.
* Alternative to steps 8-9: 2,3-Diketo-5-methylthiopentyl-1-phosphate => 1,2-Dihydroxy-5-(methylthio)pent-1-en-3-one. 2,3-Diketo-5-methylthiopentyl-1-phosphate + H2O <=> 1,2-Dihydroxy-5-(methylthio)pent-1-en-3-one + Orthophosphate (R07395, EC 3.1.3.77). Catalysed by enolase-phosphatase E1: mtnC (CHH28_19480).
10. 1,2-Dihydroxy-5-(methylthio)pent-1-en-3-one => 4-Methylthio-2-oxobutanoic acid. 1,2-Dihydroxy-5-(methylthio)pent-1-en-3-one + Oxygen <=> 4-Methylthio-2-oxobutanoic acid + Formate (R07364, EC 1.13.11.54). Catalysed by 1,2-dihydroxy-3-keto-5-methylthiopentene dioxygenase: CHH28_19475.
11. 4-Methylthio-2-oxobutanoic acid => L-Methionine. Reaction R07396 or R12507. No gene is listed for this step.

[Methionine biosynthesis, aspartate => homoserine => methionine (module M00017, partly present)]
1. L-Aspartate => 4-Phospho-L-aspartate. ATP + L-Aspartate <=> ADP + 4-Phospho-L-aspartate (R00480, EC 2.7.2.4). Catalysed by aspartate kinase: CHH28_02320, CHH28_08845.
2. 4-Phospho-L-aspartate => L-Aspartate 4-semialdehyde. L-Aspartate 4-semialdehyde + Orthophosphate + NADP+ <=> 4-Phospho-L-aspartate + NADPH + H+ (R02291, EC 1.2.1.11). Catalysed by aspartate-semialdehyde dehydrogenase: asd (CHH28_15100).
3. L-Aspartate 4-semialdehyde <=> L-Homoserine. L-Homoserine + NAD+ <=> L-Aspartate 4-semialdehyde + NADH + H+ (R01773, EC 1.1.1.3). Catalysed by homoserine dehydrogenase: CHH28_18110. Alternatively: L-Homoserine + NADP+ <=> L-Aspartate 4-semialdehyde + NADPH + H+ (R01775, EC 1.1.1.3). Catalysed by homoserine dehydrogenase: CHH28_18110.
4. L-Homoserine <=> O-Succinyl-L-homoserine. Reaction R01777. No gene is listed for this step.
5. O-Succinyl-L-homoserine => L-Cystathionine. Reaction R03260. No gene is listed for this step.
6. From the product of step 3: L-Homoserine => O-Phospho-L-homoserine. Reaction R01771. No gene is listed for this step.
7. O-Phospho-L-homoserine => L-Cystathionine. Reaction R13363. No gene is listed for this step.
8. L-Cystathionine => L-Homocysteine. Reaction R01286. No gene is listed for this step.
9. L-Homocysteine => L-Methionine. 5-Methyltetrahydrofolate + L-Homocysteine <=> Tetrahydrofolate + L-Methionine (R00946, EC 2.1.1.13). Catalysed by 5-methyltetrahydrofolate--homocysteine methyltransferase: CHH28_14105. Alternatively: 5-Methyltetrahydropteroyltri-L-glutamate + L-Homocysteine <=> Tetrahydropteroyltri-L-glutamate + L-Methionine (R04405, EC 2.1.1.14). Catalysed by 5-methyltetrahydropteroyltriglutamate--homocysteine methyltransferase: CHH28_08530.

[Further reactions]
* S-Adenosyl-L-homocysteine => L-Homocysteine. S-Adenosyl-L-homocysteine + H2O <=> Adenosine + L-Homocysteine (R00192, EC 3.13.2.1). Catalysed by adenosylhomocysteinase: CHH28_05580.
* Methanethiol => L-Methionine. O-Acetyl-L-homoserine + Methanethiol <=> L-Methionine + Acetate (R00651, EC 2.5.1.49). Catalysed by O-acetylhomoserine (thiol)-lyase: CHH28_01600.
* 5'-Methylthioadenosine => 5'-S-Methyl-5'-thioinosine. 5'-Methylthioadenosine + H2O <=> 5'-S-Methyl-5'-thioinosine + Ammonia (R09660, EC 3.5.4.31). Catalysed by 5-methylthioadenosine/S-adenosylhomocysteine deaminase: CHH28_17680.
* 5'-S-Methyl-5'-thioinosine => S-Methyl-5-thio-D-ribose 1-phosphate. 5'-S-Methyl-5'-thioinosine + Orthophosphate <=> Hypoxanthine + S-Methyl-5-thio-D-ribose 1-phosphate (R09668, EC 2.4.2.44). Catalysed by 5'-methylthioinosine phosphorylase: CHH28_16990.
* 1,2-Dihydroxy-5-(methylthio)pent-1-en-3-one => 3-(Methylthio)propanoate. 1,2-Dihydroxy-5-(methylthio)pent-1-en-3-one + Oxygen <=> 3-(Methylthio)propanoate + Formate + CO (R07363, EC 1.13.11.53). Catalysed by 1,2-dihydroxy-3-keto-5-methylthiopentene dioxygenase: CHH28_19475.
* S-Inosyl-L-homocysteine => S-Adenosyl-L-homocysteine. S-Adenosyl-L-homocysteine + H2O <=> S-Inosyl-L-homocysteine + Ammonia (R00193, EC 3.5.4.28). Catalysed by 5-methylthioadenosine/S-adenosylhomocysteine deaminase: CHH28_17680.
* O-Acetyl-L-homoserine => L-Homocysteine. O-Acetyl-L-homoserine + Hydrogen sulfide <=> L-Homocysteine + Acetate (R01287, EC 2.5.1.49). Catalysed by O-acetylhomoserine (thiol)-lyase: CHH28_01600.
* O-Acetyl-L-homoserine => L-Homocysteine. O-Acetyl-L-homoserine + Thiosulfate + Thioredoxin + H+ <=> L-Homocysteine + Sulfite + Thioredoxin disulfide + Acetate (R02026). Catalysed by O-acetylhomoserine (thiol)-lyase: CHH28_01600.
* 2-Oxobutanoate <=> (S)-2-Aminobutanoate. (S)-2-Aminobutanoate + 2-Oxoglutarate <=> 2-Oxobutanoate + L-Glutamate (R10991, EC 2.6.1.42). Catalysed by branched-chain amino acid aminotransferase: CHH28_05745.
* (S)-2-Aminobutanoate => gamma-L-Glutamyl-L-2-aminobutyrate. ATP + L-Glutamate + (S)-2-Aminobutanoate <=> ADP + Orthophosphate + gamma-L-Glutamyl-L-2-aminobutyrate (R10993, EC 6.3.2.2). Catalysed by glutamate---cysteine ligase: CHH28_03495.
* O-Succinyl-L-homoserine => L-Homocysteine. O-Succinyl-L-homoserine + Hydrogen sulfide <=> L-Homocysteine + Succinate (R01288, EC 2.5.1.-). Catalysed by O-succinylhomoserine sulfhydrylase: CHH28_02115, CHH28_15050.
* 3-Sulfino-L-alanine => 3-Sulfinylpyruvate. 3-Sulfino-L-alanine + 2-Oxoglutarate <=> 3-Sulfinylpyruvate + L-Glutamate (R02619, EC 2.6.1.1). Catalysed by aspartate aminotransferase: CHH28_17515; aspartate aminotransferase: CHH28_13595.
* Mercaptopyruvate => Pyruvate. Mercaptopyruvate + Thioredoxin <=> Hydrogen sulfide + Pyruvate + Thioredoxin disulfide (R03105, EC 2.8.1.2). Catalysed by thiosulfate/3-mercaptopyruvate sulfurtransferase: CHH28_06555, CHH28_09405.
* L-Cysteine <=> Mercaptopyruvate. L-Cysteine + 2-Oxoglutarate <=> Mercaptopyruvate + Glutamate (R00896, EC 2.6.1.1). Catalysed by aspartate aminotransferase: CHH28_17515; aspartate aminotransferase: CHH28_13595.
* L-Cysteate <=> 3-Sulfopyruvate. L-Cysteate + 2-Oxoglutarate <=> 3-Sulfopyruvate + L-Glutamate (R02433, EC 2.6.1.1). Catalysed by aspartate aminotransferase: CHH28_17515; aspartate aminotransferase: CHH28_13595.
* L-Cysteine <=> D-Cysteine (R00903, EC 5.1.1.10). Catalysed by amino-acid racemase: CHH28_09100.
* L-Serine => Dehydroalanine. L-Serine <=> Dehydroalanine + H2O (R00590, EC 4.3.1.17). Catalysed by L-serine dehydratase: CHH28_10655.
* O-Phospho-L-serine <=> 3-Phosphonooxypyruvate. O-Phospho-L-serine + 2-Oxoglutarate <=> 3-Phosphonooxypyruvate + L-Glutamate (R04173, EC 2.6.1.52). Catalysed by phosphoserine aminotransferase: CHH28_17670.
* 3-Phosphonooxypyruvate <=> 3-Phospho-D-glycerate. 3-Phospho-D-glycerate + NAD+ <=> 3-Phosphonooxypyruvate + NADH + H+ (R01513, EC 1.1.1.95). Catalysed by D-3-phosphoglycerate dehydrogenase / 2-oxoglutarate reductase: CHH28_01710.
* O-Phospho-L-serine => L-Cysteine. O-Phospho-L-serine + Hydrogen sulfide <=> L-Cysteine + Orthophosphate (R07274, EC 2.5.1.47). Catalysed by cysteine synthase: cysK.
* O-Acetyl-L-serine => S-Sulfo-L-cysteine. O-Acetyl-L-serine + Thiosulfate <=> S-Sulfo-L-cysteine + Acetate (R03132, EC 2.5.1.144). Catalysed by S-sulfo-L-cysteine synthase (O-acetyl-L-serine-dependent): CHH28_11180.
* L-Methionine S-oxide => L-Methionine. L-Methionine + Thioredoxin disulfide + H2O <=> L-Methionine S-oxide + Thioredoxin (R02025, EC 1.8.4.14). Catalysed by L-methionine (R)-S-oxide reductase: CHH28_01455.

[Modules complete in this genome]
* Cysteine biosynthesis, serine => cysteine (M00021)
